MapMan bin: Solute transport > primary active transport > V-type ATPase complex > peripheral V1 subcomplex
Species: Erigeron canadensis
Database: MapMan bin assignment (PLAZA 5.0)
Identifier: 24.1.1.2
Parent bin: Solute transport > primary active transport > V-type ATPase complex
Child terms with annotated genes: Solute transport > primary active transport > V-type ATPase complex > peripheral V1 subcomplex > subunit A (2); Solute transport > primary active transport > V-type ATPase complex > peripheral V1 subcomplex > subunit B (2); Solute transport > primary active transport > V-type ATPase complex > peripheral V1 subcomplex > subunit C (2); Solute transport > primary active transport > V-type ATPase complex > peripheral V1 subcomplex > subunit D (2); Solute transport > primary active transport > V-type ATPase complex > peripheral V1 subcomplex > subunit E (3); Solute transport > primary active transport > V-type ATPase complex > peripheral V1 subcomplex > subunit F (1); Solute transport > primary active transport > V-type ATPase complex > peripheral V1 subcomplex > subunit G (4); Solute transport > primary active transport > V-type ATPase complex > peripheral V1 subcomplex > subunit H (1)

Solute transport > primary active transport > V-type ATPase complex > peripheral V1 subcomplex > subunit A (2):
- ECA234G0432
- ECA234G3399

Solute transport > primary active transport > V-type ATPase complex > peripheral V1 subcomplex > subunit B (2):
ECA232G1238, ECA246G2244

Solute transport > primary active transport > V-type ATPase complex > peripheral V1 subcomplex > subunit C (2):
ECA232G4336 ECA246G0182

Solute transport > primary active transport > V-type ATPase complex > peripheral V1 subcomplex > subunit D (2):
- ECA240G3934
- ECA246G4647

Solute transport > primary active transport > V-type ATPase complex > peripheral V1 subcomplex > subunit E (3):
ECA233G6055 ECA240G3206 ECA247G1308

Solute transport > primary active transport > V-type ATPase complex > peripheral V1 subcomplex > subunit F (1):
ECA240G0363

Solute transport > primary active transport > V-type ATPase complex > peripheral V1 subcomplex > subunit G (4):
ECA233G3489, ECA238G0100, ECA232G2415, ECA238G0156

Solute transport > primary active transport > V-type ATPase complex > peripheral V1 subcomplex > subunit H (1):
- ECA233G0769
